Pathway: Nitrotoluene degradation - Aeromonas oralensis
KEGG pathway aoj00633
Organism: Aeromonas oralensis (Prokaryotes > Bacteria > other Gammaproteobacteria > Aeromonas)
Projected from a reference pathway through KEGG orthologs, so not all of it need apply to this organism.
Only part of this genome's gene assignments is listed here.
Class: Metabolism > Xenobiotics biodegradation and metabolism

Reactions:
  2,4-Diamino-6-nitrotoluene <=> 2,4-Diamino-6-hydroxylaminotoluene (R08034, EC 1.12.99.6). Catalysed by hydrogenase small subunit: hybO (ACPDZI_12790).
